One subsystem of Gut microbiome atlas model msp_1437, a genome-scale metabolic model of unclassified Lachnoclostridium (metagenomic species pangenome msp_1437): 19 reactions.
The model file names no subsystems; reactions are grouped by the subsystem or pathway that their identifiers have in BiGG, VMH, KEGG or MetaCyc, so a group may be only a fragment of its pathway.

1. UDPglucose:alpha-D-galactose-1-phosphate uridylyltransferase, EC 2.7.7.12
   UDP-glucose + D-Galactose 1-phosphate <-> UDP-galactose + Glucose-1-phosphate  (cytosol)

2. UDP-D-galactopyranose furanomutase, EC 5.4.99.9
   UDP-galactose <-> UDP-D-galacto-1,4-furanose  (cytosol)

3. Galactosylglycerol galactohydrolase, EC 3.2.1.22
   H2O + Galactosylglycerol -> Glycerol + Galactose  (cytosol)

4. 1-alpha-D-Galactosyl-myo-inositol galactohydrolase, EC 3.2.1.22
   H2O + Galactinol -> Galactose + L-Inositol  (cytosol)

5. Epimelibiose galactohydrolase, EC 3.2.1.22
   H2O + Epimelibiose -> Galactose + D-Mannose  (cytosol)

6. Melibiitol galactohydrolase, EC 3.2.1.22
   H2O + Melibiitol -> Galactose + Sorbitol  (cytosol)

7. D-Galactose 6-phosphate ketol-isomerase, EC 5.3.1.26
   6-Phospho-D-galactose <-> D-Tagatose 6-phosphate  (cytosol)

8. ATP:D-tagatose-6-phosphate 1-phosphotransferase, EC 2.7.1.11, 2.7.1.144, 2.7.1.145, 2.7.1.56
   ATP + D-Tagatose 6-phosphate -> ADP + D-Tagatose 1,6-biphosphate  (cytosol)

9. ITP:D-Tagatose 6-phosphate 1-phosphotransferase, EC 2.7.1.11
   ITP + D-Tagatose 6-phosphate <-> IDP + D-Tagatose 1,6-biphosphate  (cytosol)

10. CTP:D-Tagatose 6-phosphate 1-phosphotransferase, EC 2.7.1.11
   CTP + D-Tagatose 6-phosphate -> CDP + D-Tagatose 1,6-biphosphate  (cytosol)

11. UTP:D-Tagatose 6-phosphate 1-phosphotransferase, EC 2.7.1.11
   UTP + D-Tagatose 6-phosphate -> UDP + D-Tagatose 1,6-biphosphate  (cytosol)

12. a-galactosidase (stachyose), EC 3.2.1.22
   H2O + Stachyose -> Galactose + Melitose  (cytosol)

13. Raffinose galactohydrolase, EC 3.2.1.22
   H2O + Melitose -> Sucrose + Galactose  (cytosol)

14. alpha-D-Glucoside glucohydrolase, EC 3.2.1.20, 3.2.1.26, 3.2.1.48
   H2O + Sucrose -> D-Glucose + D-Fructose  (cytosol)

15. Raffinose fructohydrolase, EC 3.2.1.26
   H2O + Melitose -> D-Fructose + Melibiose  (cytosol)

16. alpha-D-Glucoside glucohydrolase, EC 3.2.1.20, 3.2.1.22
   H2O + Melibiose -> D-Glucose + Galactose  (cytosol)

17. Stachyose fructohydrolase, EC 3.2.1.26
   H2O + Stachyose -> D-Fructose + Manninotriose  (cytosol)

18. rxn03838, EC 3.2.1.22
   H2O + Manninotriose -> Galactose + Melibiose  (cytosol)

19. Protein-N(pai)-phosphohistidine:N-Acetyl-D-galactosamine, EC 2.7.1.69
   H+ + N-Acetyl-D-chondrosamine + Protein N-pros-phosphohistidine -> N-Acetyl-D-galactosamine 6-phosphate + Protein histidine  (cytosol)

Subsystem: Galactose metabolism